Motor proteins - Citrus sinensis (Valencia orange)
KEGG pathway cit04814
Organism: Citrus sinensis (Valencia orange) (Eukaryotes > Plants > Eudicots > Rue family)
Projected from a reference pathway through KEGG orthologs, so not all of it need apply to this organism.
Class: Cellular Processes > Cell motility

## Genes
- 102608564: uncharacterized protein LOC102608564 [K10418]
- 102608966: uncharacterized protein LOC102608966 [K10418]
- 102615068: dynein light chain 1, cytoplasmic [K10418]
- 102617098: uncharacterized protein LOC102617098 [K10418]
- 102621186: uncharacterized protein LOC102621186 [K10418]
- 102621773: uncharacterized protein LOC102621773 isoform X1 [K10418]
- 102622021: uncharacterized protein LOC102622021 isoform X1 [K10418]
- 102624055: uncharacterized protein LOC102624055 [K10418]
- 102613634: F-actin-capping protein subunit alpha [K10364]
- 102614328: probable F-actin-capping protein subunit beta [K10365]
- 102577964: tubulin alpha chain [K07374]
- 102606661: tubulin alpha-2 chain [K07374]
- 102609137: tubulin alpha-1 chain [K07374]
- 102620032: tubulin alpha-1 chain [K07374]
- 102620663: tubulin alpha chain [K07374]
- 102624506: tubulin alpha-3 chain-like [K07374]
- 102577942: tubulin beta chain [K07375]
- 102608054: tubulin beta-5 chain [K07375]
- 102612022: tubulin beta-1 chain [K07375]
- 102612058: tubulin beta chain-like [K07375]
- 102615364: tubulin beta chain [K07375]
- 102631140: tubulin beta chain [K07375]
- 102610352: tubulin gamma-1 chain [K10389]
- 127901078: tubulin gamma-1 chain [K10389]
- 102630912: kinesin-like protein KIN-UB isoform X1 [K10396; EC 5.6.1.3]
- 102613213: kinesin-like protein KIN-5D [K10398]
- 102616405: kinesin-like protein KIN-5C [K10398]
- 102618816: kinesin-like protein KIN-5B [K10398]
- 102607874: kinesin-like protein KIN-7F isoform X1 [K11498]
- 102608042: kinesin-like protein NACK1 [K11498]
- 102609338: kinesin-like protein KIN-7G isoform X1 [K11498]
- 102611753: kinesin-like protein KIN-7C, mitochondrial [K11498]
- 102612859: kinesin-like protein KIN-7F isoform X1 [K11498]
- 102615709: kinesin-like protein KIN-7B [K11498]
- 102617520: kinesin-like protein KIN-7D, mitochondrial isoform X1 [K11498]
- 102617742: kinesin-like protein KIN-7K, chloroplastic [K11498]
- 102620541: kinesin-like protein KIN-7O isoform X2 [K11498]
- 102628575: kinesin-like protein KIN-7N isoform X1 [K11498]
- 102606690: kinesin-like protein KIN-8B [K26157]
- 102621652: kinesin-like protein KIN-8A isoform X2 [K26157]
- 102616504: kinesin-like protein KIN-10B [K10403]
- 102619169: kinesin-like protein KIN-10C [K10403]
- 102608855: kinesin-like protein KIN-12C [K10400]
- 102615914: kinesin-like protein KIN-12D [K10400]
- 102616827: kinesin-like protein KIN-12E isoform X1 [K10400]
- 102618774: kinesin-like protein KIN-12B [K10400]
- 102623428: kinesin-like protein KIN-12F [K10400]
- 102610318: kinesin-like protein KIN-13B [K10393]
- 102614301: kinesin-like protein KIN-13A [K10393]
- 102615412: kinesin-like protein KIN-13B isoform X2 [K10393]
- 102577980: actin-7 [K10355]
- 102612981: actin [K10355]
- 102614385: actin-like [K10355]
- 102619732: actin [K10355]
- 102622338: actin-101 [K10355]
- 102625586: actin [K10355]
- 102614192: myosin-17-like isoform X1 [K28914]
- 102617394: myosin-16 isoform X1 [K28914]
- 102620713: myosin-15 isoform X1 [K28914]
- 102624446: myosin-11 [K28914]
- 102625476: myosin-2 isoform X2 [K28915]
- 102625595: myosin-6 isoform X1 [K28914]
- 102628638: myosin-6-like [K28914]
- 102629173: myosin-17-like isoform X1 [K28914]
